Regulatory network of nutrient accumulation

Organism: Musa acuminata
Source: Plant Reactome R-MAC-9626305

Inferred computationally, by protein orthology, from the curated rice pathway; names of forms and residue numbers follow that pathway's proteins.

Parent pathway: Seed development
Child pathways:
- Starch biosynthesis

Steps (the source gives no order; links and order are inferred where one step's product is used by another):

Reaction 1: Physical interaction of GPA3 with VPS9A
Reaction: Ma08_g07500 [trans-Golgi network membrane] + Homologues of VPS9a [cytosol] → GPA3-VPS9a complex [trans-Golgi network membrane]
Where:
  Homologues of VPS9a = any of Ma08_g17640, Ma03_g22050
  GPA3-VPS9a complex = complex of Ma08_g07500, Homologues of VPS9a
Next: step 2, step 3

Reaction 2: Conversion of Rab5a:GDP into Rab5a:GTP
Reaction: Rab5a:GDP [Golgi-associated vesicle] + GTP [cytosol] → Rab5a:GTP [Golgi-associated vesicle] + GDP [cytosol]
Positive regulators: GPA3-VPS9a complex [trans-Golgi network membrane]
Where:
  Rab5a:GDP = complex of Homologues of Rab5a, GDP
  Homologues of Rab5a = any of Ma07_g16530, Ma06_g33300, Ma09_g09600
  Rab5a:GTP = complex of Homologues of Rab5a, GTP
Next: step 3

Reaction 3: Physical interaction of GPA3 with Rab5a via VPS9a
Reaction: GPA3-VPS9a complex [trans-Golgi network membrane] + Rab5a:GTP [Golgi-associated vesicle] → GPA3-VPS9a-Rab5a:GTP [Golgi-associated vesicle]
Where:
  GPA3-VPS9a-Rab5a:GTP = complex of GPA3-VPS9a complex, Rab5a:GTP

Reaction 4: Synthesis of highly branched alpha-glucan
Reaction: a 1,4-alpha-D-glucan → a 1,4-alpha-D-glucan
Compartment: plastid stroma
Catalysed by: BE, 1,4-alpha-glucan branching enzyme activity (EC 2.4.1.18)
Where:
  a 1,4-alpha-D-glucan = (1->4)-alpha-D-glucan
  BE = any of Ma04_g04720, Homologues of SBEIII
  Homologues of SBEIII = any of Ma06_g09160, Ma06_g25390, Ma06_g09170
Next: step 5

Reaction 5: Synthesis of amylose
Reaction: ADP-alpha-D-glucose + a 1,4-alpha-D-glucan → ADP + amylose
Compartment: plastid stroma
Catalysed by: Homologues of WAXY, alpha-1,4-glucan glucosyltransferase (NDP-glucose donor) activity (EC 2.4.1.242)
Where:
  ADP-alpha-D-glucose = ADP alpha-D-glucoside
  Homologues of WAXY = any of Ma04_g25840, Ma01_g03500, Ma09_g21400
Next: step 6

Reaction 6: Conversion of amylose to amylopectin
Reaction: amylose → amylopectin
Compartment: plastid stroma

Genes (sub-pathways included) (37): Ma01_g00130, Ma01_g03500, Ma01_g05380, Ma02_g03230, Ma02_g08630, Ma02_g15870, Ma03_g03110, Ma03_g16630, Ma03_g22050, Ma04_g02930, Ma04_g04720, Ma04_g10170, Ma04_g10600, Ma04_g25840, Ma04_g40040, Ma05_g00630, Ma06_g09160, Ma06_g09170, Ma06_g15040, Ma06_g25390, Ma06_g28940, Ma06_g33300, Ma07_g03480, Ma07_g16530, Ma08_g07120, Ma08_g07500, Ma08_g15070, Ma08_g17640, Ma08_g28160, Ma08_g31340, Ma09_g06650, Ma09_g09600, Ma09_g11360, Ma09_g21400, Ma10_g11490, Ma11_g00560, Ma11_g17040